CDKN2C: predicted functional interactions
Reactome functional interaction network. Organism: Homo sapiens.

- CDKN2C has a predicted functional interaction (classifier score) with CDKN2B (0.93), CDKN2D (0.96).